Lipoprotein biosynthesis (N-acyl transfer) in Sphingomonas naasensis

Class: Protein modification. Proteins placed by automatic annotation (unreviewed entries).

Member: apolipoprotein N-acyltransferase (EC 2.3.1.269). Genes: lnt (E5A74_19475, A0A4S1W5L1)
  N-terminal S-1,2-diacyl-sn-glyceryl-L-cysteinyl-[lipoprotein] + a glycerophospholipid = N-acyl-S-1,2-diacyl-sn-glyceryl-L-cysteinyl-[lipoprotein] + a 2-acyl-sn-glycero-3-phospholipid + H(+) [RHEA:48228]
